Peroxisome - Riemerella anatipestifer ATCC 11845 = DSM 15868
KEGG pathway rai04146
Organism: Riemerella anatipestifer ATCC 11845 = DSM 15868 (Prokaryotes > Bacteria > Bacteroidota > Riemerella)
Genes are placed on KEGG's reference pathway by orthology. The organism may not use every step.
Class: Cellular Processes > Transport and catabolism

## Genes
- RA0C_0615: polyprenyl synthetase [K01897; EC 6.2.1.3]
- RA0C_0879: amp-dependent synthetase and ligase [K01897; EC 6.2.1.3]
- RA0C_0656: ghmp kinase [K00869; EC 2.7.1.36]
- RA0C_0407: isocitrate dehydrogenase, nADP-dependent [K00031; EC 1.1.1.42]
- RA0C_1654: hydroxymethylglutaryl-CoA lyase [K01640; EC 4.1.3.4]
- RA0C_0243: Catalase [K03781; EC 1.11.1.6]
- RA0C_1704: Catalase [K03781; EC 1.11.1.6]
- RA0C_1352: superoxide dismutase copper/zinc binding protein [K04565; EC 1.15.1.1]
- RA0C_1707: manganese/iron superoxide dismutase [K04564; EC 1.15.1.1]
